Threonine and Lysine Metabolism in Kosmotoga pacifica SLHLJ1
Subsystem of EMBL GEMs Kosmotoga pacifica SLHLJ1, a genome-scale metabolic model of Kosmotoga pacifica SLHLJ1. It holds 10 reactions and 7 genes.
The model file names no subsystems; reactions are grouped by the subsystem or pathway that their identifiers have in BiGG, VMH, KEGG or MetaCyc, so a group may be only a fragment of its pathway.

1. Aspartate-semialdehyde dehydrogenase, EC 1.2.1.11
   L-Aspartate 4-semialdehyde + NADP+ + Phosphate <-> 4-Phospho-L-aspartate + H+ + NADPH  (cytosol)

2. Aspartate kinase, EC 2.7.2.4
   L-Aspartate + ATP <-> 4-Phospho-L-aspartate + ADP  (cytosol)

3. L-allo-threonine dehydrogenase, EC 1.1.1.381
   L-Allo-threonine + NADP+ <-> L-2-Amino-3-oxobutanoate + H+ + NADPH  (cytosol)
   Genes: WP_047753735.1

4. Dihydrodipicolinate synthase
   L-Aspartate 4-semialdehyde + Pyruvate -> 2,3-Dihydrodipicolinate + H+ + 2 H2O  (cytosol)
   Genes: WP_047754191.1 or WP_047754895.1

5. Homoserine kinase, EC 2.7.1.39
   ATP + L-Homoserine -> ADP + H+ + O-Phospho-L-homoserine  (cytosol)

6. Threonine synthase, EC 4.2.3.1
   H2O + O-Phospho-L-homoserine -> Phosphate + L-Threonine  (cytosol)
   Genes: WP_047755273.1 or WP_082128566.1

7. Succinyl-diaminopimelate desuccinylase, EC 3.5.1.18
   H2O + N-Succinyl-LL-2,6-diaminoheptanedioate -> LL-2,6-Diaminoheptanedioate + Succinate  (cytosol)
   Genes: WP_047753820.1 or WP_047754749.1

8. Diaminopimelate epimerase, EC 5.1.1.7
   LL-2,6-Diaminoheptanedioate <-> Meso-2,6-Diaminoheptanedioate  (cytosol)

9. Succinyldiaminopimelate transaminase, EC 2.6.1.17
   2-Oxoglutarate + N-Succinyl-LL-2,6-diaminoheptanedioate <-> L-Glutamate + N-Succinyl-2-L-amino-6-oxoheptanedioate  (cytosol)

10. Tetrahydrodipicolinate succinylase, EC 2.3.1.117
   H2O + Succinyl-CoA + 2,3,4,5-Tetrahydrodipicolinate -> CoA + N-Succinyl-2-L-amino-6-oxoheptanedioate  (cytosol)

Genes: WP_047753735.1, WP_047754191.1, WP_047754895.1, WP_047753820.1, WP_047754749.1, WP_047755273.1, WP_082128566.1